MapMan bin: Protein biosynthesis > aminoacyl-tRNA synthetase activities > glutamyl-tRNA-dependent amidotransferase complex > component GatC
Species: Tripterygium wilfordii
Database: MapMan bin assignment (PLAZA 5.0)
Identifier: 17.2.8.3
Parent bin: Protein biosynthesis > aminoacyl-tRNA synthetase activities > glutamyl-tRNA-dependent amidotransferase complex

Genes assigned to this bin (1):
- TWI32G0413
